A KEGG organism pathway
Organism: Pseudoalteromonas translucida KMM 520 (Prokaryotes > Bacteria > other Gammaproteobacteria > Pseudoalteromonas)
The steps and any description are KEGG's general ones. This genome's genes are matched to them by orthology.

Reactions
* sn-Glycerol 3-phosphate => 1-Acyl-sn-glycerol 3-phosphate. sn-Glycerol 3-phosphate + Acyl-CoA <=> 1-Acyl-sn-glycerol 3-phosphate + CoA (R00851, EC 2.3.1.15). Catalysed by glycerol-3-phosphate O-acyltransferase: plsB (PTRA_a0157).
* 1-Acyl-sn-glycerol 3-phosphate => Phosphatidate. Phosphatidate + CoA <=> 1-Acyl-sn-glycerol 3-phosphate + Acyl-CoA (R02241, EC 2.3.1.51). Catalysed by 1-acyl-sn-glycerol-3-phosphate acyltransferase: plsC (PTRA_a3111).
* Glycerol => sn-Glycerol 3-phosphate. ATP + Glycerol <=> ADP + sn-Glycerol 3-phosphate (R00847, EC 2.7.1.30). Catalysed by glycerol kinase: glpK (PTRA_a0208).
* Acyl phosphate + sn-Glycerol 3-phosphate => 1-Acyl-sn-glycerol 3-phosphate. Acyl phosphate + sn-Glycerol 3-phosphate <=> 1-Acyl-sn-glycerol 3-phosphate + Orthophosphate (R12241, EC 2.3.1.275). Catalysed by acyl phosphate:glycerol-3-phosphate acyltransferase: plsY (PTRA_a2789).
* 1,2-Diacyl-sn-glycerol => Phosphatidate. ATP + 1,2-Diacyl-sn-glycerol <=> ADP + Phosphatidate (R02240, EC 2.7.1.107). Catalysed by diacylglycerol kinase (ATP): dgkA (PTRA_a3319).
* D-Glycerate => 3-Phospho-D-glycerate. ATP + D-Glycerate <=> ADP + 3-Phospho-D-glycerate (R01514, EC 2.7.1.31). Catalysed by D-glycerate 3-kinase: PTRA_b0563.
* Acyl-[acyl-carrier protein] => Acyl phosphate. Acyl-[acyl-carrier protein] + Orthophosphate <=> Acyl phosphate + Acyl-carrier protein (R12240, EC 2.3.1.274). Catalysed by phosphate acyltransferase: plsX (PTRA_a2240).

Compounds on the reference map, across all species
UDP-glucose; Acyl-CoA; sn-Glycerol 3-phosphate; D-Glucose 1-phosphate; Glycerone phosphate; Glycerol; Fatty acid; Acyl-[acyl-carrier protein]; Glycerone; 3-Phospho-D-glycerate; D-Glycerate; Phosphatidate; Triacylglycerol; D-Glyceraldehyde; 2-Phospho-D-glycerate; 1,2-Diacyl-sn-glycerol; 1-Acyl-sn-glycerol 3-phosphate; 3-Hydroxypropanal; 1-Acylglycerol; Acyl phosphate; Propane-1,3-diol; 1,2-Diacyl-3-beta-D-galactosyl-sn-glycerol; 3-D-Glucosyl-1,2-diacylglycerol; 2-Acyl-3-O-(beta-D-galactosyl)-sn-glycerol; 1,2-Diacyl-3-[3-(alpha-D-N-acetylneuraminyl)-beta-D-galactosyl]-sn-glycerol; 3-beta-D-Galactosyl-sn-glycerol; Digalactosyl-diacylglycerol; Acyl1-monogalactosyl-diacylglycerol; Diglucosyldiacylglycerol; Glycerophosphoglycoglycerolipid; Lipoteichoic acid; 1,2-Diacyl-3-alpha-D-glucosyl-sn-glycerol; alpha-Kojibiosyldiacylglycerol; UDP-6-sulfoquinovose; Sulfoquinovosyldiacylglycerol; Glycerophosphoglycoglycerolipid; Lipoteichoic acid; 1,2-Diacyl-3-O-[beta-D-galactosyl-(1->6)-beta-D-galactosyl]-sn-glycerol

This pathway is Glycerolipid metabolism - Pseudoalteromonas translucida KMM 520.
KEGG pathway ptn00561
Class: Metabolism > Lipid metabolism

Related pathways
* Glycolysis / Gluconeogenesis; Fatty acid degradation; Glycerophospholipid metabolism
